TRNA-queuosine biosynthesis in Belliella buryatensis

Class: tRNA modification. Proteins placed by automatic annotation (unreviewed entries).

Member: tRNA-guanosine(34) preQ1 transglycosylase (EC 2.4.2.29). Genes: tgt (SAMN06295967_102174, A0A239B753)
  7-aminomethyl-7-carbaguanine + guanosine(34) in tRNA = 7-aminomethyl-7-carbaguanosine(34) in tRNA + guanine [RHEA:24104]
Member: S-adenosylmethionine:tRNA ribosyltransferase-isomerase (EC 2.4.99.17). Genes: queA (SAMN06295967_10630, A0A239CZR5), queA (SAMN06295967_11555, A0A239GA39)
  7-aminomethyl-7-carbaguanosine(34) in tRNA + S-adenosyl-L-methionine = epoxyqueuosine(34) in tRNA + adenine + L-methionine + 2 H(+) [RHEA:32155]
Member: epoxyqueuosine reductase (EC 1.17.99.6). Genes: queG (SAMN06295967_103203, A0A239BRL4)
  epoxyqueuosine(34) in tRNA + AH2 = queuosine(34) in tRNA + A + H2O [RHEA:32159]
